A KEGG organism pathway
Organism: Rhodococcus opacus PD630 (Prokaryotes > Bacteria > Actinomycetota > Rhodococcus)
Genes are placed on KEGG's reference pathway by orthology. The organism may not use every step.

[Reaction sequence 1]
1) D-Fructose 6-phosphate => D-Glucosamine 6-phosphate. L-Glutamine + D-Fructose 6-phosphate <=> L-Glutamate + D-Glucosamine 6-phosphate (R00768, EC 2.6.1.16). Catalysed by glutamine---fructose-6-phosphate transaminase (isomerizing): Pd630_LPD02827.
2) D-Glucosamine 6-phosphate <=> alpha-D-Glucosamine 1-phosphate. alpha-D-Glucosamine 1-phosphate <=> D-Glucosamine 6-phosphate (R02060, EC 5.4.2.10). Catalysed by phosphoglucosamine mutase: Pd630_LPD02822.
3) alpha-D-Glucosamine 1-phosphate => N-Acetyl-alpha-D-glucosamine 1-phosphate. Acetyl-CoA + alpha-D-Glucosamine 1-phosphate <=> CoA + N-Acetyl-alpha-D-glucosamine 1-phosphate (R05332, EC 2.3.1.157). Catalysed by bifunctional UDP-N-acetylglucosamine pyrophosphorylase / glucosamine-1-phosphate N-acetyltransferase: Pd630_LPD02341.
4) N-Acetyl-alpha-D-glucosamine 1-phosphate => UDP-N-acetyl-alpha-D-glucosamine. UTP + N-Acetyl-alpha-D-glucosamine 1-phosphate <=> Diphosphate + UDP-N-acetyl-alpha-D-glucosamine (R00416, EC 2.7.7.23). Catalysed by bifunctional UDP-N-acetylglucosamine pyrophosphorylase / glucosamine-1-phosphate N-acetyltransferase: Pd630_LPD02341.
5) UDP-N-acetyl-alpha-D-glucosamine => UDP-N-acetyl-3-(1-carboxyvinyl)-D-glucosamine. Phosphoenolpyruvate + UDP-N-acetyl-alpha-D-glucosamine <=> UDP-N-acetyl-3-(1-carboxyvinyl)-D-glucosamine + Orthophosphate (R00660, EC 2.5.1.7). Catalysed by UDP-N-acetylglucosamine 1-carboxyvinyltransferase: Pd630_LPD05597.
6) UDP-N-acetyl-3-(1-carboxyvinyl)-D-glucosamine => UDP-N-acetylmuramate. UDP-N-acetylmuramate + NAD+ <=> UDP-N-acetyl-3-(1-carboxyvinyl)-D-glucosamine + NADH + H+ (R03191, EC 1.3.1.98). Catalysed by UDP-N-acetylmuramate dehydrogenase: Pd630_LPD06265. Alternatively: UDP-N-acetylmuramate + NADP+ <=> UDP-N-acetyl-3-(1-carboxyvinyl)-D-glucosamine + NADPH + H+ (R03192, EC 1.3.1.98). Catalysed by UDP-N-acetylmuramate dehydrogenase: Pd630_LPD06265.

[Reaction sequence 2]
1) alpha-D-Glucose => alpha-D-Glucose 6-phosphate. ATP + alpha-D-Glucose <=> ADP + alpha-D-Glucose 6-phosphate (R01786, EC 2.7.1.2). Catalysed by glucokinase: Pd630_LPD00703, Pd630_LPD01708, Pd630_LPD05212, Pd630_LPD05478. Alternatively: Polyphosphate + alpha-D-Glucose <=> Polyphosphate + alpha-D-Glucose 6-phosphate (R02189, EC 2.7.1.63). Catalysed by polyphosphate glucokinase: Pd630_LPD03447.
2) alpha-D-Glucose 6-phosphate <=> D-Glucose 1-phosphate. D-Glucose 1-phosphate <=> alpha-D-Glucose 6-phosphate (R00959, EC 5.4.2.2). Catalysed by phosphoglucomutase: Pd630_LPD03080.
3) D-Glucose 1-phosphate <=> UDP-glucose. UTP + D-Glucose 1-phosphate <=> Diphosphate + UDP-glucose (R00289, EC 2.7.7.9). Catalysed by UTP--glucose-1-phosphate uridylyltransferase: Pd630_LPD02233.

[Reaction sequence 3]
1) D-Fructose 6-phosphate <=> D-Mannose 6-phosphate. D-Mannose 6-phosphate <=> D-Fructose 6-phosphate (R00772, EC 5.3.1.8). Catalysed by mannose-6-phosphate isomerase: Pd630_LPD02982.
2) D-Mannose 6-phosphate <=> D-Mannose 1-phosphate (R01818, EC 5.4.2.8). Catalysed by phosphomannomutase: Pd630_LPD02912, Pd630_LPD02980.
3) D-Mannose 1-phosphate <=> GDP-mannose. GTP + D-Mannose 1-phosphate <=> Diphosphate + GDP-mannose (R00885, EC 2.7.7.13). Catalysed by mannose-1-phosphate guanylyltransferase: Pd630_LPD02972.

[Reaction sequence 4]
1) alpha-D-Galactose => alpha-D-Galactose 1-phosphate. ATP + alpha-D-Galactose <=> ADP + alpha-D-Galactose 1-phosphate (R01092, EC 2.7.1.6). Catalysed by galactokinase: Pd630_LPD02067.
2) alpha-D-Galactose 1-phosphate <=> UDP-alpha-D-galactose. UDP-glucose + alpha-D-Galactose 1-phosphate <=> D-Glucose 1-phosphate + UDP-alpha-D-galactose (R00955, EC 2.7.7.12). Catalysed by UDPglucose--hexose-1-phosphate uridylyltransferase: Pd630_LPD02068.

[Reaction sequence 5]
1) UDP-glucose <=> UDP-alpha-D-galactose (R00291, EC 5.1.3.2). Catalysed by UDP-glucose 4-epimerase: Pd630_LPD02065, Pd630_LPD03432, Pd630_LPD04463, Pd630_LPD04492, Pd630_LPD06235, Pd630_LPD06776, Pd630_LPD13038, Pd630_LPD13071.
2) UDP-alpha-D-galactose <=> UDP-alpha-D-galactofuranose (R00505, EC 5.4.99.9). Catalysed by UDP-galactopyranose mutase: Pd630_LPD00450.

[Further reactions]
  UDP-glucose => UDP-glucuronate. UDP-glucose + H2O + 2 NAD+ <=> UDP-glucuronate + 2 NADH + 2 H+ (R00286, EC 1.1.1.22). Catalysed by UDPglucose 6-dehydrogenase: Pd630_LPD02028.
  D-Glucosamine 6-phosphate => D-Fructose 6-phosphate. D-Glucosamine 6-phosphate + H2O <=> D-Fructose 6-phosphate + Ammonia (R00765, EC 3.5.99.6). Catalysed by glucosamine-6-phosphate deaminase: Pd630_LPD05684.
  N-Acetyl-D-glucosamine 6-phosphate => D-Glucosamine 6-phosphate. N-Acetyl-D-glucosamine 6-phosphate + H2O <=> D-Glucosamine 6-phosphate + Acetate (R02059, EC 3.5.1.25). Catalysed by N-acetylglucosamine-6-phosphate deacetylase: Pd630_LPD05685.
  N-Acetyl-D-glucosamine => N-Acetyl-D-glucosamine 6-phosphate. Protein N(pi)-phospho-L-histidine + N-Acetyl-D-glucosamine <=> Protein histidine + N-Acetyl-D-glucosamine 6-phosphate (R05199, EC 2.7.1.193). Catalysed by sugar PTS system EIIA component: Pd630_LPD05690; N-acetylglucosamine PTS system EIICBA or EIICB component: Pd630_LPD05688.
  N-Acetylmuramate => N-Acetylmuramic acid 6-phosphate. N-Acetylmuramate + Protein N(pi)-phospho-L-histidine <=> N-Acetylmuramic acid 6-phosphate + Protein histidine (R08559, EC 2.7.1.192). Catalysed by sugar PTS system EIIA component: Pd630_LPD05690.
  alpha-D-Glucose 6-phosphate <=> beta-D-Fructose 6-phosphate (R02740, EC 5.3.1.9). Catalysed by glucose-6-phosphate isomerase: Pd630_LPD02164.
  alpha-D-Glucose 6-phosphate <=> D-Fructose 6-phosphate (R13199, EC 5.3.1.9). Catalysed by glucose-6-phosphate isomerase: Pd630_LPD02164.
  D-Glucose 1-phosphate <=> ADP-glucose. ATP + D-Glucose 1-phosphate <=> Diphosphate + ADP-glucose (R00948, EC 2.7.7.27). Catalysed by glucose-1-phosphate adenylyltransferase: Pd630_LPD02612.
  D-Glucose 1-phosphate <=> CDP-glucose. CTP + D-Glucose 1-phosphate <=> Diphosphate + CDP-glucose (R00956, EC 2.7.7.33). Catalysed by glucose-1-phosphate cytidylyltransferase: Pd630_LPD02363.
  UDP-glucose => UDP-6-sulfoquinovose. UDP-glucose + Sulfite <=> UDP-6-sulfoquinovose + H2O (R05775, EC 3.13.1.1). Catalysed by UDP-sulfoquinovose synthase: Pd630_LPD01960.
  UDP-L-arabinose <=> UDP-L-arabinofuranose (R09009, EC 5.4.99.9). Catalysed by UDP-galactopyranose mutase: Pd630_LPD00450.
  D-Fructose => D-Fructose 6-phosphate. ATP + D-Fructose <=> ADP + D-Fructose 6-phosphate (R00760, EC 2.7.1.4). Catalysed by fructokinase: Pd630_LPD06971.
  D-Glucose => alpha-D-Glucose 6-phosphate. Protein N(pi)-phospho-L-histidine + D-Glucose <=> Protein histidine + alpha-D-Glucose 6-phosphate (R02738, EC 2.7.1.199). Catalysed by sugar PTS system EIIA component: Pd630_LPD05690.

[Other genes on the map]
  Pd630_LPD01720: Beta-hexosaminidase
  Pd630_LPD06020: putative oxidoreductase yrbE [K13020; EC 1.1.1.335]

This pathway is Amino sugar and nucleotide sugar metabolism - Rhodococcus opacus PD630.
KEGG pathway roa00520
Class: Metabolism > Glycan biosynthesis and metabolism

[Modules complete in this genome]
  UDP-Glc biosynthesis, Glc => UDP-Glc (M00549)
  UDP-Gal biosynthesis, Gal => UDP-Gal (M00554)
  UDP-GlcNAc biosynthesis, prokaryotes, Fru-6P => UDP-GlcNAc (M00909)
  UDP-MurNAc biosynthesis, Fru-6P => UDP-MurNAc (M00995)
  UDP-Galf biosynthesis, UDP-Glc => UDP-Galf (M01004)
  GDP-Man biosynthesis, Fru-6P => GDP-Man (M01000)
